MapMan bin: Nucleotide metabolism > pyrimidines > catabolism > alanine aminotransferase (PYD4)
Species: Citrus clementina
Database: MapMan bin assignment (PLAZA 5.0)
Identifier: 6.2.4.6
Parent bin: Nucleotide metabolism > pyrimidines > catabolism

Genes assigned to this bin (2):
- LOC18037425 (alanine--glyoxylate aminotransferase 2 homolog 1, mitochondrial)
- LOC18038578 (alanine--glyoxylate aminotransferase 2 homolog 3, mitochondrial)
